Organism: Sarcophilus harrisii. Proteins placed by automatic annotation (unreviewed entries).

Sub-pathway: GMP from XMP (L-Gln route)
Step 1 of 1: GMP synthase (glutamine-hydrolyzing) (EC 6.3.5.2). Genes: GMPS (G3W9G2)
  XMP + L-glutamine + ATP + H2O = GMP + L-glutamate + AMP + diphosphate + 2 H(+) [RHEA:11680]

Pathway: GMP biosynthesis (purine metabolism) in Sarcophilus harrisii.
